Organism: Saccharomyces cerevisiae

Inferred computationally, by protein orthology, from the curated human pathway; names of forms and residue numbers follow that pathway's proteins.

Steps (the source gives no order):

1. HMGB1 release from cells
Equation: NHP6A(2-215) [nucleoplasm] => NHP6A(2-215) {L-cystine (cross-link) at 23} [extracellular region]
PMID: 15331624, 22293756, 20802146, 22344226, 23194089, 18300566, 12149489, 14532127, 10952726, 23797067, 24846056, 23446148, 21093407, 16855214, 12110890
Leads on, in another pathway, to: HMGB1 binds LTP; HMGB1 binds LPS

2. Release of Cytochrome c from mitochondria
Equation: Homologues of CYCS [mitochondrial intermembrane space] => Homologues of CYCS [cytosol]
Where:
  Homologues of CYCS = any of CYCS (CYC1), CYCS (CYC7)
PMID: 12660240, 12941691

Members (3): CYC1, CYC7, NHP6A

These steps make up the pathway: Pyroptosis
Reactome R-SCE-5620971; GO: pyroptotic inflammatory response (GO:0070269)

Part of: Regulated Necrosis

PMID: 32299851, 30381458, 30976076, 33033617, 27281216, 29695864, 28392147, 32268091, 29362479, 29539421, 29898893, 32917873, 30361383, 28928145, 32093389, 28462526, 30948788, 26375259, 26375003, 31097341, 27383986, 29891674, 31611559, 29576317, 32188940, 31690840, 27932073, 29177860, 29990470, 26611636, 28619472, 29195811, 29500178, 30352992, 31802832, 27418190